Organism: Gracilariopsis chorda. Proteins placed by automatic annotation (unreviewed entries).

Member: ribonucleoside-diphosphate reductase (EC 1.17.4.1). Genes: BWQ96_03705 (A0A2V3IZB2)
  a 2'-deoxyribonucleoside 5'-diphosphate + [thioredoxin]-disulfide + H2O = a ribonucleoside 5'-diphosphate + [thioredoxin]-dithiol [RHEA:23252]

Pathway: DNA replication (genetic information processing) in Gracilariopsis chorda.
